157792.3 (emmamglass/ProbioticsAndWomensHealth): genome-scale metabolic model of Halopseudomonas xiamenensis
File 157792.3.sbml in the GitHub repository emmamglass/ProbioticsAndWomensHealth.

The model has 1382 reactions, 1494 metabolites and 1402 genes. Metabolites by compartment: cytosol 1448, extracellular 46.
The model file names no subsystems; reactions are grouped by the subsystem or pathway that their identifiers have in BiGG, VMH, KEGG or MetaCyc, so a group may be only a fragment of its pathway.

Subsystems (reactions, genes):
- Reactions with no subsystem: 105, 199
- Purine metabolism: 79, 127
- Pyrimidine metabolism: 56, 58
- Exchange and demand reactions: 47, 0
- Arginine and proline metabolism: 42, 52
- Transport: 41, 0
- Fatty acid biosynthesis: 40, 52
- Glycine, serine and threonine metabolism: 33, 45
- Porphyrin and chlorophyll metabolism: 32, 45
- Glycolysis / Gluconeogenesis: 26, 59
- Ubiquinone and other terpenoid-quinone biosynthesis: 26, 32
- Metabolism of xenobiotics by cytochrome P450: 24, 21
- Alanine, aspartate and glutamate metabolism: 21, 34
- Phenylalanine metabolism: 21, 61
- Benzoate degradation: 20, 38
- Nicotinate and nicotinamide metabolism: 20, 31
- Pentose phosphate pathway: 20, 26
- Cysteine and methionine metabolism: 20, 26
- Lipopolysaccharide biosynthesis: 20, 24
- Valine, leucine and isoleucine degradation: 20, 61
- Phenylalanine, tyrosine and tryptophan biosynthesis: 20, 23
- Fatty acid elongation: 19, 31
- Pyruvate metabolism: 18, 33
- Valine, leucine and isoleucine biosynthesis: 17, 16
- Glycerophospholipid metabolism: 17, 22
- Pantothenate and CoA biosynthesis: 16, 19
- Folate biosynthesis: 16, 21
- Methane metabolism: 16, 19
- Vitamin B6 metabolism: 15, 12
- Chlorocyclohexane and chlorobenzene degradation: 14, 9
- One carbon pool by folate: 14, 16
- Xylene degradation: 13, 12
- Fluorobenzoate degradation: 13, 12
- Glyoxylate and dicarboxylate metabolism: 13, 33
- Citrate cycle (TCA cycle): 12, 27
- Fatty Acid Degradation: 12, 73
- Limonene and pinene degradation: 11, 21
- Fructose and mannose metabolism: 11, 14
- Lysine biosynthesis: 11, 15
- Terpenoid backbone biosynthesis: 11, 10
- Glutathione metabolism: 11, 12
- Amino sugar and nucleotide sugar metabolism: 11, 19
- Aminobenzoate degradation: 11, 17
- Histidine metabolism: 11, 17
- Propanoate metabolism: 10, 14
- Riboflavin metabolism: 10, 11
- Butanoate metabolism: 10, 19
- Chloroalkane and chloroalkene degradation: 10, 21
- Steroid hormone biosynthesis: 10, 5
- Nitrogen metabolism: 9, 26
- Thiamine metabolism: 9, 11
- beta-Alanine metabolism: 8, 40
- Geraniol degradation: 8, 18
- Tryptophan metabolism: 8, 19
- Sulfur metabolism: 7, 14
- Selenocompound metabolism: 7, 32
- Biotin metabolism: 7, 9
- Toluene degradation: 7, 7
- Glycerolipid metabolism: 7, 15
- Drug metabolism - other enzymes: 7, 9
- Starch and sucrose metabolism: 7, 10
- Dioxin degradation: 7, 3
- Peptidoglycan biosynthesis: 6, 10
- Steroid degradation: 6, 18
- Naphthalene degradation: 6, 13
- Tyrosine metabolism: 6, 18
- Cyanoamino acid metabolism: 6, 7
- Glucosinolate biosynthesis: 6, 2
- Arachidonic acid metabolism: 6, 2
- Streptomycin biosynthesis: 6, 7
- Primary bile acid biosynthesis: 5, 3
- Pentose and glucuronate interconversions: 5, 13
- Lysine degradation: 5, 5
- Drug metabolism - cytochrome P450: 4, 20
- D-Glutamine and D-glutamate metabolism: 4, 7
- Styrene degradation: 4, 11
- Taurine and hypotaurine metabolism: 4, 8
- Galactose metabolism: 4, 6
- Inositol phosphate metabolism: 4, 3
- Retinol metabolism: 4, 12
- Steroid biosynthesis: 4, 1
- Caprolactam degradation: 3, 5
- Biosynthesis of unsaturated fatty acids: 3, 25
- Ascorbate and aldarate metabolism: 3, 5
- fatty acid beta-oxidation II (peroxisome): 3, 29
- alpha-Linolenic acid metabolism: 3, 3
- C5-Branched dibasic acid metabolism: 3, 4
- Synthesis and degradation of ketone bodies: 3, 9
- Carbon fixation in photosynthetic organisms: 3, 4
- Carotenoid biosynthesis: 3, 1
- Nitrotoluene degradation: 3, 2
- Phenylpropanoid biosynthesis: 3, 3
- Polycyclic aromatic hydrocarbon degradation: 3, 3
- D-Alanine metabolism: 3, 3
- Novobiocin biosynthesis: 3, 2
- Monoterpenoid biosynthesis: 3, 1
- Butirosin and neomycin biosynthesis: 2, 4
- Aminoacyl-tRNA biosynthesis: 2, 3
- Sphingolipid metabolism: 2, 5
- molybdenum cofactor biosynthesis: 2, 5
- Penicillin and cephalosporin biosynthesis: 2, 2
- Biosynthesis of 12-, 14- and 16-membered macrolides: 2, 1
- Tropane, piperidine and pyridine alkaloid biosynthesis: 2, 1
- DDT degradation: 2, 2
- pyruvate fermentation to acetate and lactate I: 1, 13
- superpathway of cytosolic glycolysis (plants), pyruvate dehydrogenase and TCA cycle: 1, 6
- unsaturated, even numbered fatty acid beta-oxidation: 1, 10
- Ether lipid metabolism: 1, 3
- Ethylbenzene degradation: 1, 3
- cyanate degradation: 1, 5
- Lipoic acid metabolism: 1, 1
- bile acid 7alpha-dehydroxylation: 1, 1
- lactose degradation II: 1, 1
- acetyl-CoA fermentation to butanoate II: 1, 3
- enterobacterial common antigen biosynthesis: 1, 2
- Biosynthesis of ansamycins: 1, 2
- S-methyl-5'-thioadenosine degradation III: 1, 1
- Bisphenol degradation: 1, 1
- beta-alanine biosynthesis II: 1, 4
- Kdo transfer to lipid IVA III (Chlamydia): 1, 2
- dTDP-3-acetamido-alpha-D-fucose biosynthesis: 1, 1
- N-Glycan biosynthesis: 1, 1
- glycerol degradation V: 1, 1
- superpathway of seleno-compound metabolism: 1, 2
- Carbon fixation pathways in prokaryotes: 1, 2
- nylon-6 oligomer degradation: 1, 1
- sulfide oxidation III (persulfide dioxygenase): 1, 1
- Biosynthesis of siderophore group nonribosomal peptides: 1, 1
- superpathway of (Kdo)2-lipid A biosynthesis: 1, 1
- base-degraded thiamine salvage: 1, 1
- citrate lyase activation: 1, 1
- Biosynthesis of type II polyketide backbone: 1, 1
- iron reduction and absorption: 1, 0
- L-leucine degradation I: 1, 0
- assimilatory sulfate reduction II: 1, 0
- nitrite-dependent anaerobic methane oxidation: 1, 0

Biomass reaction Biomass Reaction: 0.4 Protein biosynthesis + 0.15 RNA transcription + 0.05 DNA replication + 0.05 Lipid + 0.2 Cofactor Pool + 20 H2O + 20 ATP => Biomass + 20 ADP + 20 Phosphate